A KEGG organism pathway
Organism: Rhodopseudomonas palustris BisB18 (Prokaryotes > Bacteria > Alphaproteobacteria > Rhodopseudomonas)
Projected from a reference pathway through KEGG orthologs, so not all of it need apply to this organism.

Genes
  RPC_0212: signal recognition particle-docking protein FtsY [K03110]
  RPC_0221: signal recognition particle subunit FFH/SRP54 (srp54) [K03106; EC 3.6.5.4]
  RPC_0298: protein translocase subunit secB [K03071]
  RPC_0526: protein translocase subunit secA [K03070; EC 7.4.2.8]
  RPC_0817: protein translocase subunit yidC [K03217]
  RPC_1394: lipoprotein signal peptidase [K03101; EC 3.4.23.36]
  RPC_2472: protein translocase subunit secG [K03075]
  RPC_2513: twin-arginine translocation protein, TatA/E family [K03116]
  RPC_2514: twin-arginine translocation protein TatB [K03117]
  RPC_2515: Sec-independent protein translocase TatC [K03118]
  RPC_2639: signal peptidase I. Serine peptidase. MEROPS family S26A [K03100; EC 3.4.21.89]
  RPC_2775: protein translocase subunit secF [K03074]
  RPC_2776: protein-export membrane protein SecD [K03072]
  RPC_2777: protein translocase subunit yajC [K03210]
  RPC_3428: protein translocase subunit secY/sec61 alpha [K03076]
  RPC_3474: protein translocase subunit secE/sec61 gamma [K03073]
  RPC_4784: signal peptidase I. Serine peptidase. MEROPS family S26A [K03100; EC 3.4.21.89]
  ffs (RPC_R0071): SRP RNA; RNA component of signal recognition particle [K01983]

Name of this pathway: Protein export - Rhodopseudomonas palustris BisB18
KEGG pathway rpc03060
Class: Genetic Information Processing > Folding, sorting and degradation

The protein export is the active transport of proteins from the cytoplasm to the exterior of the cell, or to the periplasmic compartment in Gram-negative bacteria. The sec dependent pathway is the general protein export system that transports newly synthesized proteins into or across the cell membrane. The translocation channel is formed from a conserved trimeric membrane protein complex, called the Sec61/SecY complex. The twin-arginine translocation (Tat) pathway is another protein transport system that transports folded proteins in bacteria, archaea, and chloroplasts. Many Tat systems comprise three functionally different membrane proteins, TatA, TatB, and TatC, but TatA and TatE seem to have overlapping functions, with TatA having by far the more important role.
